# Phenylalanine, tyrosine and tryptophan biosynthesis - Citrobacter rodentium
KEGG pathway cro00400
Organism: Citrobacter rodentium (Prokaryotes > Bacteria > Enterobacteria > Citrobacter)
The steps and any description are KEGG's general ones. This genome's genes are matched to them by orthology.
Class: Metabolism > Amino acid metabolism

## Shikimate pathway, phosphoenolpyruvate + erythrose-4P => chorismate (module M00022, complete in this genome)
1) Phosphoenolpyruvate + D-Erythrose 4-phosphate => 2-Dehydro-3-deoxy-D-arabino-heptonate 7-phosphate. Phosphoenolpyruvate + D-Erythrose 4-phosphate + H2O <=> 2-Dehydro-3-deoxy-D-arabino-heptonate 7-phosphate + Orthophosphate (R01826, EC 2.5.1.54). Catalysed by 3-deoxy-7-phosphoheptulonate synthase: aroG (ROD_07421), aroH (ROD_13511), aroF (ROD_25521).
2) 2-Dehydro-3-deoxy-D-arabino-heptonate 7-phosphate => 3-Dehydroquinate. 2-Dehydro-3-deoxy-D-arabino-heptonate 7-phosphate <=> 3-Dehydroquinate + Orthophosphate (R03083, EC 4.2.3.4). Catalysed by 3-dehydroquinate synthase: aroB (ROD_44341).
3) 3-Dehydroquinate <=> 3-Dehydroshikimate. 3-Dehydroquinate <=> 3-Dehydroshikimate + H2O (R03084, EC 4.2.1.10). Catalysed by 3-dehydroquinate dehydratase I: aroD (ROD_13551).
4) 3-Dehydroshikimate <=> Shikimate. Shikimate + NADP+ <=> 3-Dehydroshikimate + NADPH + H+ (R02413, EC 1.1.1.25). Catalysed by shikimate dehydrogenase: aroE (ROD_45401).
5) Shikimate => Shikimate 3-phosphate. ATP + Shikimate <=> ADP + Shikimate 3-phosphate (R02412, EC 2.7.1.71). Catalysed by shikimate kinase: aroL (ROD_04321), aroK (ROD_44331).
6) Shikimate 3-phosphate <=> 5-O-(1-Carboxyvinyl)-3-phosphoshikimate. Phosphoenolpyruvate + Shikimate 3-phosphate <=> Orthophosphate + 5-O-(1-Carboxyvinyl)-3-phosphoshikimate (R03460, EC 2.5.1.19). Catalysed by 3-phosphoshikimate 1-carboxyvinyltransferase: aroA (ROD_09771).
7) 5-O-(1-Carboxyvinyl)-3-phosphoshikimate => Chorismate. 5-O-(1-Carboxyvinyl)-3-phosphoshikimate <=> Chorismate + Orthophosphate (R01714, EC 4.2.3.5). Catalysed by chorismate synthase: aroC (ROD_27411).

## Tryptophan biosynthesis, chorismate => tryptophan (module M00023, complete in this genome)
1) Chorismate => Anthranilate. Chorismate + Ammonia <=> Anthranilate + Pyruvate + H2O (R00985, EC 4.1.3.27). Catalysed by anthranilate synthase component I: trpE (ROD_17391); anthranilate synthase/phosphoribosyltransferase: trpD (ROD_17401). Alternatively: Chorismate + L-Glutamine <=> Anthranilate + Pyruvate + L-Glutamate (R00986, EC 4.1.3.27). Catalysed by anthranilate synthase component I: trpE; anthranilate synthase/phosphoribosyltransferase: trpD.
2) Anthranilate <=> N-(5-Phospho-D-ribosyl)anthranilate. N-(5-Phospho-D-ribosyl)anthranilate + Diphosphate <=> Anthranilate + 5-Phospho-alpha-D-ribose 1-diphosphate (R01073, EC 2.4.2.18). Catalysed by anthranilate synthase/phosphoribosyltransferase: trpD.
3) N-(5-Phospho-D-ribosyl)anthranilate <=> 1-(2-Carboxyphenylamino)-1-deoxy-D-ribulose 5-phosphate (R03509, EC 5.3.1.24). Catalysed by indole-3-glycerol phosphate synthase / phosphoribosylanthranilate isomerase: trpC (ROD_17411).
4) 1-(2-Carboxyphenylamino)-1-deoxy-D-ribulose 5-phosphate <=> Indoleglycerol phosphate. 1-(2-Carboxyphenylamino)-1-deoxy-D-ribulose 5-phosphate <=> Indoleglycerol phosphate + CO2 + H2O (R03508, EC 4.1.1.48). Catalysed by indole-3-glycerol phosphate synthase / phosphoribosylanthranilate isomerase: trpC.
5) Indoleglycerol phosphate <=> L-Tryptophan. L-Serine + Indoleglycerol phosphate <=> L-Tryptophan + D-Glyceraldehyde 3-phosphate + H2O (R02722, EC 4.2.1.20). Catalysed by tryptophan synthase alpha chain: trpA (ROD_17431); tryptophan synthase beta chain: trpB (ROD_17421).

## Phenylalanine biosynthesis, chorismate => phenylpyruvate => phenylalanine (module M00024, complete in this genome)
1) Chorismate <=> Prephenate (R01715, EC 5.4.99.5). Catalysed by chorismate mutase / prephenate dehydratase: pheA (ROD_25391); chorismate mutase / prephenate dehydrogenase: tyrA (ROD_25511).
2) Prephenate => Phenylpyruvate. Prephenate <=> Phenylpyruvate + H2O + CO2 (R01373, EC 4.2.1.51). Catalysed by chorismate mutase / prephenate dehydratase: pheA.
3) Phenylpyruvate <=> L-Phenylalanine. L-Phenylalanine + 2-Oxoglutarate <=> Phenylpyruvate + L-Glutamate (R00694, EC 2.6.1.1, 2.6.1.57, 2.6.1.9). Catalysed by aspartate aminotransferase: aspC (ROD_09971); histidinol-phosphate aminotransferase: hisC (ROD_21591); aromatic-amino-acid transaminase: tyrB (ROD_36371).

## Tyrosine biosynthesis, chorismate => HPP => tyrosine (module M00025, complete in this genome)
1) Chorismate <=> Prephenate. Reaction R01715 (pheA, tyrA), as in step 1 of module M00024.
2) Prephenate <=> 3-(4-Hydroxyphenyl)pyruvate. Prephenate + NAD+ <=> 3-(4-Hydroxyphenyl)pyruvate + CO2 + NADH + H+ (R01728, EC 1.3.1.12). Catalysed by chorismate mutase / prephenate dehydrogenase: tyrA.
3) 3-(4-Hydroxyphenyl)pyruvate <=> L-Tyrosine. L-Tyrosine + 2-Oxoglutarate <=> 3-(4-Hydroxyphenyl)pyruvate + L-Glutamate (R00734, EC 2.6.1.1, 2.6.1.57, 2.6.1.9). Catalysed by aspartate aminotransferase: aspC; histidinol-phosphate aminotransferase: hisC; aromatic-amino-acid transaminase: tyrB.

## Further reactions
  Prephenate => L-Arogenate. Oxaloacetate + L-Arogenate <=> L-Aspartate + Prephenate (R01731, EC 2.6.1.57). Catalysed by aromatic-amino-acid transaminase: tyrB.
  L-Arogenate => L-Phenylalanine. L-Arogenate <=> L-Phenylalanine + H2O + CO2 (R00691, EC 4.2.1.51). Catalysed by chorismate mutase / prephenate dehydratase: pheA.
  Indoleglycerol phosphate <=> Indole. Indoleglycerol phosphate <=> Indole + D-Glyceraldehyde 3-phosphate (R02340, EC 4.2.1.20). Catalysed by tryptophan synthase alpha chain: trpA; tryptophan synthase beta chain: trpB.
  Indole => L-Tryptophan. L-Serine + Indole <=> L-Tryptophan + H2O (R00674, EC 4.2.1.20). Catalysed by tryptophan synthase alpha chain: trpA; tryptophan synthase beta chain: trpB.

## Modules complete in this genome
  Shikimate pathway, phosphoenolpyruvate + erythrose-4P => chorismate (M00022)
  Tryptophan biosynthesis, chorismate => tryptophan (M00023)
  Phenylalanine biosynthesis, chorismate => phenylpyruvate => phenylalanine (M00024)
  Tyrosine biosynthesis, chorismate => HPP => tyrosine (M00025)
